Organism: Nocardioides jishulii. Proteins placed by automatic annotation (unreviewed entries).

Sub-pathway: CDP-diacylglycerol from sn-glycerol 3-phosphate
Step 3 of 3: phosphatidate cytidylyltransferase (EC 2.7.7.41). Genes: FC770_12280 (A0A4U2YLY7)
  a 1,2-diacyl-sn-glycero-3-phosphate + CTP + H(+) = a CDP-1,2-diacyl-sn-glycerol + diphosphate [RHEA:16229]

Pathway: CDP-diacylglycerol biosynthesis (phospholipid metabolism) in Nocardioides jishulii.
